A KEGG organism pathway
Organism: Poecilia mexicana (shortfin molly) (Eukaryotes > Animals > Fishes > other Teleostei)
Derived from the reference map by orthology, which does not show that the pathway is active here.

[Reactions]
beta-Carotene => Retinal. beta-Carotene + Oxygen <=> 2 Retinal (R00032, EC 1.13.11.63). Catalysed by beta-carotene 15,15'-dioxygenase: bco1l (106932827).
Retinal => Retinoate. Retinal + NAD+ + H2O <=> Retinoate + NADH + H+ (R02123, EC 1.2.1.36). Catalysed by retinal dehydrogenase: aldh1a2 (106914006), aldh1a3 (106927605).
Retinoate => all-trans-Retinoyl-beta-glucuronide. Retinoate + UDP-glucuronate <=> all-trans-Retinoyl-beta-glucuronide + UDP (R02902, EC 2.4.1.17). Catalysed by glucuronosyltransferase: 106904862, 106915931, 106915932, 106922147, 106922148, 106922669, 106922670, ugt2b3 (106922672), 106929663, 106931022, 106931023, 106931024, 106932353, 106932645, 106933535.
Retinoate => all-trans-18-Hydroxyretinoic acid. Retinoate + [Reduced NADPH---hemoprotein reductase] + Oxygen <=> all-trans-18-Hydroxyretinoic acid + [Oxidized NADPH---hemoprotein reductase] + H2O (R08390, EC 1.14.14.1, 1.14.14.-). Catalysed by cytochrome P450 family 3 subfamily A: 106904953, 106905839, 106905841, 106911665, 106912355; cytochrome P450 family 26 subfamily A: cyp26a1 (106910567); cytochrome P450 family 26 subfamily B: cyp26b1 (106923238); cytochrome P450 family 26 subfamily C: cyp26c1 (106933031).
Retinoate => all-trans-5,6-Epoxyretinoic acid. Retinoate + NADPH + H+ + Oxygen <=> all-trans-5,6-Epoxyretinoic acid + NADP+ + H2O (R08391, EC 1.14.14.1). Catalysed by cytochrome P450 family 3 subfamily A: 106904953, 106905839, 106905841, 106911665, 106912355.
Retinoate => all-trans-4-Hydroxyretinoic acid. Retinoate + [Reduced NADPH---hemoprotein reductase] + Oxygen <=> all-trans-4-Hydroxyretinoic acid + [Oxidized NADPH---hemoprotein reductase] + H2O (R08392, EC 1.14.14.1, 1.14.14.-). Catalysed by cytochrome P450 family 3 subfamily A: 106904953, 106905839, 106905841, 106911665, 106912355; cytochrome P450 family 26 subfamily A: cyp26a1; cytochrome P450 family 26 subfamily B: cyp26b1; cytochrome P450 family 26 subfamily C: cyp26c1.
Retinal => Retinoate. Retinal + Oxygen + H2O <=> Retinoate + Hydrogen peroxide (R02125, EC 1.2.3.1). Catalysed by aldehyde oxidase: aox6 (106906675).
11-cis-Retinal <=> 11-cis-Retinol. 11-cis-Retinol + NAD+ <=> 11-cis-Retinal + NADH + H+ (R03048, EC 1.1.1.315, 1.1.1.-). Catalysed by 11-cis-retinol dehydrogenase / 3alpha-hydroxysteroid dehydrogenase: rdh5 (106923335); retinol dehydrogenase 10: rdh20 (106931056), rdh10a (106931891).
11-cis-Retinol => 11-cis-Retinyl palmitate. Palmitoyl-CoA + 11-cis-Retinol <=> CoA + 11-cis-Retinyl palmitate (R08381, EC 2.3.1.76). Catalysed by diacylglycerol O-acyltransferase 1: dgat1a (106916852), dgat1b (106928476).
11-cis-Retinol => 11-cis-Retinyl palmitate. Palmitoylphosphatidylcholine + 11-cis-Retinol <=> 11-cis-Retinyl palmitate + 2-Acyl-sn-glycero-3-phosphocholine (R08389, EC 2.3.1.135). Catalysed by phosphatidylcholine-retinol O-acyltransferase: si:dkey-30k22.5 (106904117), lratb.1 (106910222), lratb.2 (106910223).
11-cis-Retinal <=> 11-cis-Retinol. 11-cis-Retinol + NADP+ <=> 11-cis-Retinal + NADPH + H+ (R08380, EC 1.1.1.-). Catalysed by retinol dehydrogenase 10: rdh20, rdh10a.
9-cis-Retinol <=> 9-cis-Retinal. 9-cis-Retinol + NAD+ <=> 9-cis-Retinal + NADH + H+ (R08382, EC 1.1.1.315). Catalysed by 11-cis-retinol dehydrogenase / 3alpha-hydroxysteroid dehydrogenase: rdh5.
9-cis-Retinal => 9-cis-Retinoic acid. 9-cis-Retinal + Oxygen + H2O <=> 9-cis-Retinoic acid + Hydrogen peroxide (R08384, EC 1.2.3.1). Catalysed by aldehyde oxidase: aox6.
9-cis-Retinal => 9-cis-Retinoic acid. 9-cis-Retinal + NAD+ + H2O <=> 9-cis-Retinoic acid + NADH + H+ (R08385, EC 1.2.1.36). Catalysed by retinal dehydrogenase: aldh1a2, aldh1a3.
9-cis-Retinol <=> 9-cis-Retinal. 9-cis-Retinol + NADP+ <=> 9-cis-Retinal + NADPH + H+ (R08383, EC 1.1.1.-). Catalysed by dehydrogenase/reductase SDR family member 4: dhrs4 (106918839); retinol dehydrogenase 12: crdhl (106909307), 106921310, 106921315, 106921436, rdh12 (106922439), rdh12l (106923957), 106930649.
Retinol <=> Retinal. Retinol + NAD+ <=> Retinal + NADH + H+ (R02124, EC 1.1.1.1, 1.1.1.105). Catalysed by S-(hydroxymethyl)glutathione dehydrogenase / alcohol dehydrogenase: 106907857, 106907858, 106907859, 106924986, adh5 (106924987); all-trans-retinol dehydrogenase (NAD+): sdr16c5 (106911742); dehydrogenase/reductase SDR family member 7C: 106927111.
Retinol => Retinyl ester. Acyl-CoA + Retinol <=> CoA + Retinyl ester (R02366, EC 2.3.1.76). Catalysed by diacylglycerol O-acyltransferase 1: dgat1a, dgat1b.
Retinyl ester => Retinol. Retinyl palmitate + H2O <=> Retinol + Hexadecanoic acid (R02368, EC 3.1.1.-). Catalysed by patatin-like phospholipase domain-containing protein 4: pnpla4 (106910081).
Retinol <=> Retinyl palmitate. Palmitoyl-CoA + Retinol <=> CoA + Retinyl palmitate (R02367, EC 2.3.1.76). Catalysed by diacylglycerol O-acyltransferase 1: dgat1a, dgat1b.
Retinol => all-trans-13,14-Dihydroretinol. all-trans-13,14-Dihydroretinol + Acceptor <=> Retinol + Reduced acceptor (R07163, EC 1.3.99.23). Catalysed by all-trans-retinol 13,14-reductase: 106908021, 106919505, retsat (106928506).
Retinol <=> Retinal. Retinol + NADP+ <=> Retinal + NADPH + H+ (R08379, EC 1.1.1.300, 1.1.1.-). Catalysed by short-chain dehydrogenase/reductase 3: dhrs3b (106929712); dehydrogenase/reductase SDR family member 4: dhrs4; retinol dehydrogenase 8: 106908241; retinol dehydrogenase 10: rdh20, rdh10a; retinol dehydrogenase 12: crdhl, 106921310, 106921315, 106921436, rdh12, rdh12l, 106930649; retinol dehydrogenase 13: rdh13 (106929884).
Retinol => Retinyl ester. Phosphatidylcholine + Retinol <=> 2-Acyl-sn-glycero-3-phosphocholine + Retinyl ester (R08387, EC 2.3.1.135). Catalysed by phosphatidylcholine-retinol O-acyltransferase: si:dkey-30k22.5, lratb.1, lratb.2.
Retinyl ester => 11-cis-Retinol. Retinyl ester + H2O <=> 11-cis-Retinol + Fatty acid (R08388, EC 3.1.1.64). Catalysed by retinoid isomerohydrolase / lutein isomerase: rpe65a (106930879), 106932818.
Retinol => all-trans-3,4-Didehydroretinol. Retinol + 2 Reduced adrenal ferredoxin + 2 H+ + Oxygen <=> all-trans-3,4-Didehydroretinol + 2 Oxidized adrenal ferredoxin + 2 H2O (R11952, EC 1.14.19.53). Catalysed by all-trans-retinol 3,4-desaturase: cyp27c1 (106914830).

Name of this pathway: Retinol metabolism - Poecilia mexicana (shortfin molly)
KEGG pathway pmei00830
Class: Metabolism > Metabolism of cofactors and vitamins
